Dimethylallyl diphosphate biosynthesis in Bizionia saleffrena

Class: Isoprenoid biosynthesis. Proteins placed by automatic annotation (unreviewed entries).

Other members. Genes: ES676_13145 (A0A8H2LAL2)
